RNA polymerase in Haloferax volcanii DS2

Genome GCF_000025685.1 (Euryarchaeota); 10 of 16 orthologous groups present.

- RpoA, DNA-directed RNA polymerase, alpha subunit/40 kD subunit (COG0202): HVO_RS18145 (WP_004043026.1, 259 aa)
- RpoB, DNA-directed RNA polymerase, beta subunit/140 kD subunit (COG0085): HVO_RS06375 (WP_004044576.1, 521 aa), HVO_RS06380 (WP_004044575.1, 609 aa)
- RpoC, DNA-directed RNA polymerase, beta' subunit/160 kD subunit (COG0086): HVO_RS06385 (WP_004044574.1, 974 aa), HVO_RS06390 (WP_004044573.1, 419 aa)
- RpoF, DNA-directed RNA polymerase, subunit F (COG1460): HVO_RS17980 (WP_004042989.1, 118 aa)
- RpoZ, DNA-directed RNA polymerase, subunit K/omega (COG1758): HVO_RS18115 (WP_004043021.1, 58 aa)
- RPB5, DNA-directed RNA polymerase, subunit H, RpoH/RPB5 (COG2012): HVO_RS06370 (WP_004044577.1, 75 aa)
- RPB7, DNA-directed RNA polymerase, subunit E'/Rpb7 (COG1095): HVO_RS13810 (WP_004041780.1, 190 aa)
- RPB9, DNA-directed RNA polymerase, subunit M/Transcription elongation factor TFIIS (COG1594): HVO_RS03085 (WP_013035094.1, 105 aa), HVO_RS11375 (WP_008574128.1, 106 aa), HVO_RS17410 (WP_004042747.1, 109 aa)
- RPB11, DNA-directed RNA polymerase, subunit L/RPAC2 (COG1761): HVO_RS09705 (WP_004043899.1, 96 aa)
- RPC10, DNA-directed RNA polymerase, subunit RPC12/RpoP, contains C4-type Zn-finger (COG1996): HVO_RS07840 (WP_004044283.1, 44 aa), HVO_RS20780 (WP_004040862.1, 55 aa)
Not found in this genome: RpoD (COG0568), RpoE (COG1595), RpoE (COG3343), RpoEps (COG5503), RpoN (COG1508), FliA (COG1191)
